Organism: Nicotiana attenuata. Proteins placed by automatic annotation (unreviewed entries).

Sub-pathway: N-acetyl-alpha-D-glucosamine 1-phosphate from alpha-D-glucosamine 6-phosphate (route I)
Step 1 of 2: glucosamine-phosphate N-acetyltransferase (EC 2.3.1.4). Genes: GNA1 (A4A49_08184, A0A314KTK3)
  D-glucosamine 6-phosphate + acetyl-CoA = N-acetyl-D-glucosamine 6-phosphate + CoA + H(+) [RHEA:10292]
Step 2 of 2: phosphoacetylglucosamine mutase (EC 5.4.2.3). Genes: DRT101 (A4A49_18257, A0A1J6I443)
  N-acetyl-alpha-D-glucosamine 1-phosphate = N-acetyl-D-glucosamine 6-phosphate [RHEA:23804]

Not placed at a step:
Other members. Genes: A4A49_08000 (A0A314KUD7)

Pathway: UDP-N-acetyl-alpha-D-glucosamine biosynthesis (nucleotide-sugar biosynthesis) in Nicotiana attenuata.
